One subsystem of Gut microbiome atlas model msp_0121, a genome-scale metabolic model of Oscillibacter sp. CAG:241 62 21 (metagenomic species pangenome msp_0121): 15 reactions.
The model file names no subsystems; reactions are grouped by the subsystem or pathway that their identifiers have in BiGG, VMH, KEGG or MetaCyc, so a group may be only a fragment of its pathway.

1. ATP:NAD+ 2'-phosphotransferase, EC 2.7.1.23
   ATP + NAD => NADP + ADP  (cytosol)

2. ATP:nicotinamide-nucleotide adenylyltransferase, EC 2.7.7.1, 2.7.7.18
   ATP + Nicotinamide ribonucleotide <=> NAD + PPi  (cytosol)

3. L-aspartate oxidase, EC 1.4.3.16
   O2 + L-Aspartate => H2O2 + H+ + Iminoaspartate  (cytosol)

4. quinolinate synthase, EC 2.5.1.72
   Glycerone-phosphate + Iminoaspartate => 2 H2O + Phosphate + H+ + Quinolinate  (cytosol)

5. 2,3-Dimethylmalate pyruvate-lyase, EC 4.1.3.32
   2,3-Dimethylmalate => Pyruvate + Propionate  (cytosol)

6. nicotinate:NADP+ 6-oxidoreductase (hydroxylating), EC 1.17.1.5
   NADPH + H+ + 6-Hydroxynicotinate => H2O + NADP + Niacin  (cytosol)

7. Nicotinate D-ribonucleotide:pyrophosphate phosphoribosyltransferase, EC 2.4.2.11
   PPi + Nicotinate ribonucleotide <=> H+ + PRPP + Niacin  (cytosol)

8. Nicotinate D-ribonucleoside:orthophosphate ribosyltransferase, EC 2.4.2.1
   Phosphate + Nicotinate D-ribonucleoside <=> Niacin + Ribose 1-phosphate  (cytosol)

9. N-Ribosylnicotinamide:orthophosphate ribosyltransferase, EC 2.4.2.1
   Phosphate + N-Ribosylnicotinamide <=> Nicotinamide + Ribose 1-phosphate  (cytosol)

10. Nicotinamide-D-ribonucleotide amidohydrolase, EC 3.5.1.42
   H2O + Nicotinamide ribonucleotide => NH3 + Nicotinate ribonucleotide  (cytosol)

11. ATP:nicotinamide-nucleotide adenylyltransferase, EC 2.7.7.1, 2.7.7.18
   ATP + Nicotinate ribonucleotide <=> PPi + Deamido-NAD  (cytosol)

12. Deamino-NAD+:ammonia ligase (AMP-forming), EC 6.3.1.5
   ATP + NH3 + Deamido-NAD => NAD + PPi + AMP  (cytosol)

13. Nicotinate D-ribonucleotide phosphohydrolase, EC 3.1.3.5
   H2O + Nicotinate ribonucleotide => Phosphate + H+ + Nicotinate D-ribonucleoside  (cytosol)

14. Nicotinamide ribonucleotide phosphohydrolase, EC 3.1.3.5
   H2O + Nicotinamide ribonucleotide => Phosphate + H+ + N-Ribosylnicotinamide  (cytosol)

15. Pyrazinamidase, EC 3.5.1.-
   H2O + Maleamate => NH3 + Maleate  (cytosol)

Subsystem: Nicotinate and nicotinamide metabolism